# D-Amino acid metabolism - Bacteroides cellulosilyticus
KEGG pathway bcel00470
Organism: Bacteroides cellulosilyticus (Prokaryotes > Bacteria > Bacteroidota > Bacteroides)
Projected from a reference pathway through KEGG orthologs, so not all of it need apply to this organism.
Class: Metabolism > Metabolism of other amino acids

[Reactions]
  L-Alanine <=> D-Alanine (R00401, EC 5.1.1.1). Catalysed by Alr-MurF fusion protein: alr (BcellWH2_04037).
  D-Alanine => D-Alanyl-D-alanine. ATP + 2 D-Alanine <=> ADP + Orthophosphate + D-Alanyl-D-alanine (R01150, EC 6.3.2.4). Catalysed by D-alanine-D-alanine ligase: ddl (BcellWH2_02180).
  D-Glutamine => D-Glutamate. D-Glutamine + H2O <=> D-Glutamate + Ammonia (R01579, EC 3.5.1.2). Catalysed by glutaminase: glsA (BcellWH2_01277), glsA1 (BcellWH2_05131).
  D-Glutamate => UDP-N-acetylmuramoyl-L-alanyl-D-glutamate. ATP + UDP-N-acetylmuramoyl-L-alanine + D-Glutamate <=> ADP + Orthophosphate + UDP-N-acetylmuramoyl-L-alanyl-D-glutamate (R02783, EC 6.3.2.9). Catalysed by UDP-N-acetylmuramoylalanine--D-glutamate ligase: murD (BcellWH2_02380).
  N-Acetyl-D-glutamate <=> N-Acetyl-L-glutamate (R13097, EC 5.1.1.25). Catalysed by L-Ala-D/L-Glu epimerase / N-acetyl-D-glutamate racemase: BcellWH2_05110.
  L-Glutamate <=> D-Glutamate (R00260, EC 5.1.1.3). Catalysed by glutamate racemase: murI (BcellWH2_02154).
  LL-2,6-Diaminoheptanedioate <=> meso-2,6-Diaminoheptanedioate (R02735, EC 5.1.1.7). Catalysed by diaminopimelate epimerase: dapF (BcellWH2_05259).
  meso-2,6-Diaminoheptanedioate => L-Lysine. meso-2,6-Diaminoheptanedioate <=> L-Lysine + CO2 (R00451, EC 4.1.1.20). Catalysed by diaminopimelate decarboxylase: lysA (BcellWH2_05056).
